Pathway: Ubiquinone and other terpenoid-quinone biosynthesis - Clostridioides difficile 630
KEGG pathway pdc00130
Organism: Clostridioides difficile 630 (Prokaryotes > Bacteria > Clostridia > Clostridioides)
Projected from a reference pathway through KEGG orthologs, so not all of it need apply to this organism.
Class: Metabolism > Metabolism of cofactors and vitamins

[Reactions]
* Phylloquinone => Phylloquinol. Phylloquinone + NADH + H+ <=> Phylloquinol + NAD+ (R03816, EC 1.6.5.2). Catalysed by NAD(P)H dehydrogenase (quinone): floX (CDIF630_00928), wrbA (CDIF630_01622).
* Menaquinone => Menaquinol. Menaquinone + H+ + NADH <=> Menaquinol + NAD+ (R02964, EC 1.6.5.2). Catalysed by NAD(P)H dehydrogenase (quinone): floX, wrbA.
